A KEGG organism pathway
Organism: Arthrobacter citreus (Prokaryotes > Bacteria > Actinomycetota > Arthrobacter)
Genes are placed on KEGG's reference pathway by orthology. The organism may not use every step.

## Reaction sequence 1 (genes listed for only part of it)
(1) L-Tryptophan => L-Formylkynurenine. L-Tryptophan + Oxygen <=> L-Formylkynurenine (R00678, EC 1.13.11.11). Catalysed by tryptophan 2,3-dioxygenase: kynA (HPK19_06520), HPK19_15320.
(2) L-Formylkynurenine => L-Kynurenine. L-Formylkynurenine + H2O <=> Formate + L-Kynurenine (R01959, EC 3.5.1.9). Catalysed by arylformamidase: kynB (HPK19_15325).
(3) L-Kynurenine => 3-Hydroxy-L-kynurenine. Reaction R01960. No gene is listed for this step.
(4) 3-Hydroxy-L-kynurenine => 3-Hydroxyanthranilate. 3-Hydroxy-L-kynurenine + H2O <=> 3-Hydroxyanthranilate + L-Alanine (R02668, EC 3.7.1.3). Catalysed by kynureninase: kynU (HPK19_11035), kynU (HPK19_15330).
(5) 3-Hydroxyanthranilate => 2-Amino-3-carboxymuconate semialdehyde. 3-Hydroxyanthranilate + Oxygen <=> 2-Amino-3-carboxymuconate semialdehyde (R02665, EC 1.13.11.6). Catalysed by 3-hydroxyanthranilate 3,4-dioxygenase: HPK19_02400.
(6) 2-Amino-3-carboxymuconate semialdehyde => 2-Aminomuconate semialdehyde. 2-Amino-3-carboxymuconate semialdehyde <=> 2-Aminomuconate semialdehyde + CO2 (R04323, EC 4.1.1.45). Catalysed by aminocarboxymuconate-semialdehyde decarboxylase: HPK19_02405.
(7) 2-Aminomuconate semialdehyde => 2-Aminomuconate. 2-Aminomuconate semialdehyde + NAD+ + H2O <=> 2-Aminomuconate + H+ + NADH (R03889, EC 1.2.1.32). Catalysed by aminomuconate-semialdehyde/2-hydroxymuconate-6-semialdehyde dehydrogenase: HPK19_02415.

## Further reactions
* Anthranilate => 3-Hydroxyanthranilate. Anthranilate + FADH2 + Oxygen <=> 3-Hydroxyanthranilate + FAD + H2O (R09517, EC 1.14.14.8). Catalysed by anthranilate 3-monooxygenase (FAD) / 4-hydroxyphenylacetate 3-monooxygenase: HPK19_02390.
* 3-Hydroxyanthranilate => Cinnavalininate. 2 3-Hydroxyanthranilate + 4 Oxygen <=> Cinnavalininate + 2 Superoxide + 2 Hydrogen peroxide + 2 H+ (R02670, EC 1.11.1.21, 1.11.1.6). Catalysed by catalase: HPK19_13030, HPK19_16435; catalase-peroxidase: katG (HPK19_10835).
* Indole-3-acetaldehyde => Indole-3-acetate. Indole-3-acetaldehyde + NAD+ + H2O <=> Indole-3-acetate + NADH + H+ (R02678, EC 1.2.1.3). Catalysed by aldehyde dehydrogenase (NAD+): HPK19_10805, HPK19_14095.
* L-Tryptophan => Indolepyruvate. L-Tryptophan + H2O + Oxygen <=> Indolepyruvate + Ammonia + Hydrogen peroxide (R00677, EC 1.4.3.2). Catalysed by L-amino-acid oxidase: HPK19_12970, HPK19_15545.
* (Indol-3-yl)acetamide => Indole-3-acetate. (Indol-3-yl)acetamide + H2O <=> Indole-3-acetate + Ammonia (R03096, EC 3.5.1.4). Catalysed by amidase: HPK19_24725.
* L-Formylkynurenine => Formylanthranilate. L-Formylkynurenine + H2O <=> Formylanthranilate + L-Alanine (R03936, EC 3.7.1.3). Catalysed by kynureninase: kynU.
* Formylanthranilate => Anthranilate. Formylanthranilate + H2O <=> Formate + Anthranilate (R00988, EC 3.5.1.9). Catalysed by arylformamidase: kynB.
* L-Kynurenine => Anthranilate. L-Kynurenine + H2O <=> Anthranilate + L-Alanine (R00987, EC 3.7.1.3). Catalysed by kynureninase: kynU.
* 3-Hydroxykynurenamine => 4,8-Dihydroxyquinoline. 3-Hydroxykynurenamine + Oxygen <=> 4,8-Dihydroxyquinoline + Ammonia + Hydrogen peroxide (R04907, EC 1.4.3.4). Catalysed by monoamine oxidase: HPK19_11835, HPK19_12785, HPK19_12970, HPK19_15545.
* 2-Oxoadipate => Glutaryl-CoA. 2-Oxoadipate + CoA + NAD+ <=> Glutaryl-CoA + CO2 + NADH + H+ (R01933, EC 1.2.1.-). Catalysed by dihydrolipoyl dehydrogenase: lpdA (HPK19_01740), lpdA (HPK19_10340).
* Acetoacetyl-CoA => Acetyl-CoA. 2 Acetyl-CoA <=> CoA + Acetoacetyl-CoA (R00238, EC 2.3.1.9). Catalysed by acetyl-CoA C-acetyltransferase: HPK19_05995, HPK19_11620, HPK19_12510, HPK19_17140.
* 5-Hydroxy-N-formylkynurenine => 5-Hydroxykynurenine. 5-Hydroxy-N-formylkynurenine + H2O <=> 5-Hydroxykynurenine + Formate (R04911, EC 3.5.1.9). Catalysed by arylformamidase: kynB.
* 5-Hydroxykynurenamine => 4,6-Dihydroxyquinoline. 5-Hydroxykynurenamine + H2O + Oxygen <=> 4,6-Dihydroxyquinoline + Ammonia + Hydrogen peroxide + H2O (R04908, EC 1.4.3.4). Catalysed by monoamine oxidase: HPK19_11835, HPK19_12785, HPK19_12970, HPK19_15545.
* Serotonin => 5-Hydroxyindoleacetaldehyde. Serotonin + H2O + Oxygen <=> 5-Hydroxyindoleacetaldehyde + Ammonia + Hydrogen peroxide (R02908, EC 1.4.3.4). Catalysed by monoamine oxidase: HPK19_11835, HPK19_12785, HPK19_12970, HPK19_15545.
* 5-Hydroxyindoleacetaldehyde => 5-Hydroxyindoleacetate. 5-Hydroxyindoleacetaldehyde + NAD+ + H2O <=> 5-Hydroxyindoleacetate + H+ + NADH (R04903, EC 1.2.1.3). Catalysed by aldehyde dehydrogenase (NAD+): HPK19_10805, HPK19_14095.
* Tryptamine => Indole-3-acetaldehyde. Tryptamine + H2O + Oxygen <=> Indole-3-acetaldehyde + Ammonia + Hydrogen peroxide (R02173, EC 1.4.3.4). Catalysed by monoamine oxidase: HPK19_11835, HPK19_12785, HPK19_12970, HPK19_15545.

Name of this pathway: Tryptophan metabolism - Arthrobacter citreus
KEGG pathway acit00380
Class: Metabolism > Amino acid metabolism
